Polypeptide chain elongation in Halobacillus mangrovi

Class: Protein biosynthesis. Proteins placed by automatic annotation (unreviewed entries).

Other members. Genes: efp (HM131_09665, A0A1W5ZUW9)
